Thiamine diphosphate biosynthesis in Vibrio qinghaiensis

Class: Cofactor biosynthesis. Proteins placed by automatic annotation (unreviewed entries).

Sub-pathway: thiamine diphosphate from thiamine phosphate
Step 1 of 1: thiamine-phosphate kinase (EC 2.7.4.16). Genes: thiL (CCZ37_09935, A0A223MZA0)
  thiamine phosphate + ATP = thiamine diphosphate + ADP [RHEA:15913]

Not placed at a step:
Member: tRNA uracil 4-sulfurtransferase (EC 2.8.1.4). Genes: thiI (CCZ37_03725, A0A223MW71)
  [ThiI sulfur-carrier protein]-S-sulfanyl-L-cysteine + a uridine in tRNA + 2 reduced [2Fe-2S]-[ferredoxin] + ATP + H(+) = [ThiI sulfur-carrier protein]-L-cysteine + a 4-thiouridine in tRNA + 2 oxidized [2Fe-2S]-[ferredoxin] + AMP + diphosphate [RHEA:24176]
  [ThiS sulfur-carrier protein]-C-terminal Gly-Gly-AMP + S-sulfanyl-L-cysteinyl-[cysteine desulfurase] + AH2 = [ThiS sulfur-carrier protein]-C-terminal-Gly-aminoethanethioate + L-cysteinyl-[cysteine desulfurase] + A + AMP + 2 H(+) [RHEA:43340]
Member: phosphomethylpyrimidine synthase (EC 4.1.99.17). Genes: thiC (CCZ37_13130, A0A223N149)
  5-amino-1-(5-phospho-beta-D-ribosyl)imidazole + S-adenosyl-L-methionine = 4-amino-2-methyl-5-(phosphooxymethyl)pyrimidine + CO + 5'-deoxyadenosine + formate + L-methionine + 3 H(+) [RHEA:24840]
Member: thiazole synthase (EC 2.8.1.10). Genes: thiG (CCZ37_13110, A0A223N191)
  [ThiS sulfur-carrier protein]-C-terminal-Gly-aminoethanethioate + 2-iminoacetate + 1-deoxy-D-xylulose 5-phosphate = [ThiS sulfur-carrier protein]-C-terminal Gly-Gly + 2-[(2R,5Z)-2-carboxy-4-methylthiazol-5(2H)-ylidene]ethyl phosphate + 2 H2O + H(+) [RHEA:26297]
Other members. Genes: thiD (CCZ37_03400, A0A223MVU3)
